Propanoate metabolism - Tsukamurella pulmonis
KEGG pathway tpul00640
Organism: Tsukamurella pulmonis (Prokaryotes > Bacteria > Actinomycetota > Tsukamurella)
Projected from a reference pathway through KEGG orthologs, so not all of it need apply to this organism.
Class: Metabolism > Carbohydrate metabolism

## Methylcitrate cycle (module M00982, complete in this genome)
Step 1: Oxaloacetate + Propanoyl-CoA <=> 2-Methylcitrate. 2-Methylcitrate + CoA <=> Propanoyl-CoA + Oxaloacetate + H2O (R00931, EC 2.3.3.5). Catalysed by 2-methylcitrate synthase: TPB0596_00920.
Step 2: 2-Methylcitrate => 2-Methyl-trans-aconitate. Reaction R11263. No gene is listed for this step.
Step 3: 2-Methyl-trans-aconitate <=> (Z)-But-2-ene-1,2,3-tricarboxylate (R11264, EC 5.3.3.-). Catalysed by 2-methylaconitate isomerase: TPB0596_42970.
Alternative to steps 2-3: 2-Methylcitrate => (Z)-But-2-ene-1,2,3-tricarboxylate. 2-Methylcitrate <=> (Z)-But-2-ene-1,2,3-tricarboxylate + H2O (R04424, EC 4.2.1.79). Catalysed by 2-methylcitrate dehydratase: TPB0596_00940.
Step 4: (Z)-But-2-ene-1,2,3-tricarboxylate <=> (2S,3R)-3-Hydroxybutane-1,2,3-tricarboxylate. (2S,3R)-3-Hydroxybutane-1,2,3-tricarboxylate <=> (Z)-But-2-ene-1,2,3-tricarboxylate + H2O (R04425, EC 4.2.1.99). Catalysed by aconitate hydratase A / 2-methylisocitrate dehydratase: TPB0596_25170.
Step 5: (2S,3R)-3-Hydroxybutane-1,2,3-tricarboxylate <=> Succinate. (2S,3R)-3-Hydroxybutane-1,2,3-tricarboxylate <=> Pyruvate + Succinate (R00409, EC 4.1.3.30). Catalysed by isocitrate/methylisocitrate lyase: TPB0596_40010; methylisocitrate lyase: prpB (TPB0596_00930).
Step 6: Succinate => Fumarate. Quinone + Succinate <=> Hydroquinone + Fumarate (R02164, EC 1.3.5.1). Catalysed by succinate dehydrogenase flavoprotein subunit: TPB0596_11740; succinate dehydrogenase iron-sulfur subunit: TPB0596_11730; succinate dehydrogenase cytochrome b subunit: sdhC (TPB0596_11760); succinate dehydrogenase membrane anchor subunit: sdhD (TPB0596_11750).
Step 7: Fumarate => (S)-Malate. (S)-Malate <=> Fumarate + H2O (R01082, EC 4.2.1.2). Catalysed by fumarate hydratase, class I: TPB0596_35720; fumarate hydratase, class II: fumC (TPB0596_35690).
Step 8: (S)-Malate => Oxaloacetate. (S)-Malate + Quinone <=> Oxaloacetate + Hydroquinone (R00361, EC 1.1.5.4). Catalysed by malate dehydrogenase (quinone): mqo_1 (TPB0596_29000), mqo_2 (TPB0596_33220).

## Propanoyl-CoA metabolism, propanoyl-CoA => succinyl-CoA (module M00741, complete in this genome)
Step 1: Propanoyl-CoA => (S)-Methylmalonyl-CoA. ATP + Propanoyl-CoA + HCO3- <=> ADP + Orthophosphate + (S)-Methylmalonyl-CoA (R01859, EC 6.4.1.3). Catalysed by acetyl-CoA/propionyl-CoA/long-chain acyl-CoA carboxylase, biotin carboxylase, biotin carboxyl carrier protein: TPB0596_13090; propionyl-CoA/long-chain acyl-CoA carboxylase carboxyl transferase subunit: TPB0596_13220; acyl-CoA carboxylase epsilon subunit: TPB0596_13210.
Step 2: (S)-Methylmalonyl-CoA <=> (R)-Methylmalonyl-CoA. (R)-Methylmalonyl-CoA <=> (S)-Methylmalonyl-CoA (R02765, EC 5.1.99.1). Catalysed by methylmalonyl-CoA/ethylmalonyl-CoA epimerase: mce (TPB0596_33330).
Step 3: (R)-Methylmalonyl-CoA <=> Succinyl-CoA (R00833, EC 5.4.99.2). Catalysed by methylmalonyl-CoA mutase: TPB0596_24850, TPB0596_24860.

## Further reactions
Propanoyl-CoA <=> Propenoyl-CoA. Propanoyl-CoA + Oxygen <=> Propenoyl-CoA + Hydrogen peroxide (R12356, EC 1.3.3.6). Catalysed by acyl-CoA oxidase: TPB0596_06890.
Propenoyl-CoA <=> 3-Hydroxypropionyl-CoA. 3-Hydroxypropionyl-CoA <=> Propenoyl-CoA + H2O (R03045, EC 4.2.1.17). Catalysed by enoyl-CoA hydratase: paaG_1 (TPB0596_15420); 3-hydroxyacyl-CoA dehydrogenase / enoyl-CoA hydratase / 3-hydroxybutyryl-CoA epimerase: fadB_1 (TPB0596_03290), fadB_2 (TPB0596_45750).
3-Oxopropanoate => Acetyl-CoA. 3-Oxopropanoate + CoA + NAD+ <=> Acetyl-CoA + CO2 + NADH + H+ (R00705, EC 1.2.1.18, 1.2.1.27). Catalysed by malonate-semialdehyde dehydrogenase (acetylating) / methylmalonate-semialdehyde dehydrogenase: mmsA (TPB0596_34980).
3-Oxopropanoate => Acetyl-CoA. 3-Oxopropanoate + CoA + NADP+ <=> Acetyl-CoA + CO2 + NADPH + H+ (R00706, EC 1.2.1.18). Catalysed by malonate-semialdehyde dehydrogenase (acetylating) / methylmalonate-semialdehyde dehydrogenase: mmsA.
Propanoyl-CoA <=> Propionyladenylate. Propionyladenylate + CoA <=> AMP + Propanoyl-CoA (R00926, EC 6.2.1.1, 6.2.1.17). Catalysed by acetyl-CoA synthetase: acs (TPB0596_34990), acsA (TPB0596_42750); propionyl-CoA synthetase: prpE (TPB0596_18470).
Propionyladenylate <=> Propanoate. ATP + Propanoate <=> Diphosphate + Propionyladenylate (R01354, EC 6.2.1.1, 6.2.1.17). Catalysed by acetyl-CoA synthetase: acs, acsA; propionyl-CoA synthetase: prpE.
Propanoyl phosphate <=> Propanoyl-CoA. Propanoyl-CoA + Orthophosphate <=> Propanoyl phosphate + CoA (R00921, EC 2.3.1.8). Catalysed by phosphate acetyltransferase: pta (TPB0596_41040).
Enzyme N6-(dihydrolipoyl)lysine => Enzyme N6-(lipoyl)lysine. Enzyme N6-(dihydrolipoyl)lysine + NAD+ <=> Enzyme N6-(lipoyl)lysine + NADH + H+ (R07618, EC 1.8.1.4). Catalysed by dihydrolipoyl dehydrogenase: TPB0596_40060.
Propanoate <=> Propanoyl-CoA. Acetyl-CoA + Propanoate <=> Acetate + Propanoyl-CoA (R00928, EC 2.8.3.1). Catalysed by propionate CoA-transferase: TPB0596_14200.
Propanoate <=> Propanoyl phosphate. ATP + Propanoate <=> ADP + Propanoyl phosphate (R01353, EC 2.7.2.1). Catalysed by acetate kinase: ackA (TPB0596_41030).
Propenoyl-CoA => Propanoyl-CoA. Propanoyl-CoA + NADP+ <=> Propenoyl-CoA + NADPH + H+ (R00919, EC 1.3.1.-). Catalysed by acrylyl-CoA reductase (NADPH): TPB0596_35380.
beta-Alanine <=> 3-Oxopropanoate. beta-Alanine + 2-Oxoglutarate <=> 3-Oxopropanoate + L-Glutamate (R00908, EC 2.6.1.19). Catalysed by 4-aminobutyrate aminotransferase / (S)-3-amino-2-methylpropionate transaminase / 5-aminovalerate transaminase: TPB0596_01310.
Acetyl-CoA => Malonyl-CoA. ATP + Acetyl-CoA + HCO3- <=> ADP + Orthophosphate + Malonyl-CoA (R00742, EC 6.4.1.2). Catalysed by acetyl-CoA/propionyl-CoA/long-chain acyl-CoA carboxylase, biotin carboxylase, biotin carboxyl carrier protein: TPB0596_13090.
(S)-Methylmalonate semialdehyde => Propanoyl-CoA. (S)-Methylmalonate semialdehyde + CoA + NAD+ <=> Propanoyl-CoA + CO2 + NADH + H+ (R00935, EC 1.2.1.27). Catalysed by malonate-semialdehyde dehydrogenase (acetylating) / methylmalonate-semialdehyde dehydrogenase: mmsA.
Succinate <=> Succinyl-CoA. ATP + Succinate + CoA <=> ADP + Orthophosphate + Succinyl-CoA (R00405, EC 6.2.1.5). Catalysed by succinyl-CoA synthetase alpha subunit: sucD (TPB0596_09320); succinyl-CoA synthetase beta subunit: sucC (TPB0596_09310).
(S)-Lactate <=> Lactoyl-CoA. Lactoyl-CoA + Propanoate <=> (S)-Lactate + Propanoyl-CoA (R01449, EC 2.8.3.1). Catalysed by propionate CoA-transferase: TPB0596_14200.

## Compounds on the reference map, across all species
Acetyl-CoA; Oxaloacetate; Succinate; Thiamin diphosphate; Malonyl-CoA; Succinyl-CoA; beta-Alanine; Propanoyl-CoA; 2-Oxobutanoate; Glycerone phosphate; Propanoate; (S)-Lactate; 3-Oxopropanoate; (S)-Lactaldehyde; Propanal; Acrylic acid; Methylglyoxal; Propane-1,2-diol; (S)-Methylmalonyl-CoA; Propynoate; Lactoyl-CoA; Propenoyl-CoA; 3-Hydroxypropanoate; (R)-Methylmalonyl-CoA; Methylmalonate; 2-Methylcitrate; beta-Alanyl-CoA; Propanoyl phosphate; (Z)-But-2-ene-1,2,3-tricarboxylate; (2S,3R)-3-Hydroxybutane-1,2,3-tricarboxylate; Hydroxyacetone; 3-Hydroxypropionyl-CoA; Propane-1-ol; Propionyladenylate; 2-Hydroxybutanoic acid; 3-Oxopropionyl-CoA; (S)-Methylmalonate semialdehyde; Enzyme N6-(lipoyl)lysine; Enzyme N6-(dihydrolipoyl)lysine; 2-(alpha-Hydroxypropyl)thiamine diphosphate; Enzyme N6-(S-propyldihydrolipoyl)lysine; 2-Methyl-trans-aconitate

## Modules complete in this genome
Propanoyl-CoA metabolism, propanoyl-CoA => succinyl-CoA (M00741)
Methylcitrate cycle (M00982)

## Related pathways
Glycolysis / Gluconeogenesis; Citrate cycle (TCA cycle); Glycine, serine and threonine metabolism; Cysteine and methionine metabolism; Valine, leucine and isoleucine degradation; beta-Alanine metabolism; Pyruvate metabolism; C5-Branched dibasic acid metabolism; Pantothenate and CoA biosynthesis
